NAD biosynthesis in Streptococcus thermophilus JIM 8232

Genome GCF_000253395.1 (Bacilli); 4 of 9 orthologous groups present.

- PncB, Nicotinate phosphoribosyltransferase (COG1488; EC 6.3.4.21): STH8232_RS01410 (WP_014621122.1, 484 aa)
- NadD, Nicotinate mononucleotide adenylyltransferase (COG1057; EC 2.7.7.18): STH8232_RS08045 (WP_002951698.1, 210 aa)
- NadE, NAD+ synthase (COG0171; EC 6.3.1.5): STH8232_RS01415 (WP_002949400.1, 273 aa)
- PncC, Nicotinamide mononucleotide deamidase (COG1546; EC 3.5.1.42): STH8232_RS00375 (WP_014621015.1, 423 aa)
Not found in this genome: NadB (COG0029), NadA (COG0379), NadC (COG0157), NadR (COG1056), NadR3 (COG3172)
